Organism: Stenotrophomonas acidaminiphila. Proteins placed by automatic annotation (unreviewed entries).

Sub-pathway: glycine from L-serine
Step 1 of 1: glycine hydroxymethyltransferase (EC 2.1.2.1). Genes: glyA_2 (AOT14_30220, A0A0R0E0J4), glyA_1 (AOT14_16760, A0A0S1AZ16)
  (6R)-5,10-methylene-5,6,7,8-tetrahydrofolate + glycine + H2O = (6S)-5,6,7,8-tetrahydrofolate + L-serine [RHEA:15481]

Pathway: glycine biosynthesis (amino-acid biosynthesis) in Stenotrophomonas acidaminiphila.
